Chromatin organisation > nucleosome remodeling > other chromatin remodeling activities > SMARCAL1-like group
Spirodela polyrhiza, MapMan bin assignment (PLAZA 5.0)

Identifier: 12.4.8.4
Parent bin: Chromatin organisation > nucleosome remodeling > other chromatin remodeling activities
Child terms with annotated genes: Chromatin organisation > nucleosome remodeling > other chromatin remodeling activities > SMARCAL1-like group > chromatin remodeling factor (SMARCAL1) (4)

Chromatin organisation > nucleosome remodeling > other chromatin remodeling activities > SMARCAL1-like group > chromatin remodeling factor (SMARCAL1) (4):
- Spipo2G0089600
- Spipo2G0089400
- Spipo2G0089500
- Spipo6G0015700
